Organism: Embleya hyalina. Proteins placed by automatic annotation (unreviewed entries).

Sub-pathway: (S)-malate from isocitrate
Step 2 of 2: malate synthase (EC 2.3.3.9). Genes: aceB (EHYA_01048, A0A401YFL3)
  glyoxylate + acetyl-CoA + H2O = (S)-malate + CoA + H(+) [RHEA:18181]

Pathway: glyoxylate cycle (carbohydrate metabolism) in Embleya hyalina.
